One subsystem of Halomonas_stevensii_CORRECTED (javiersolerasanchez/TFG_MicrobialCommunity), a genome-scale metabolic model of Vreelandella stevensii: 16 reactions and 12 genes.
The model file names no subsystems; reactions are grouped by the subsystem or pathway that their identifiers have in BiGG, VMH, KEGG or MetaCyc, so a group may be only a fragment of its pathway.

- H+ [cytosol_0] + enol-Oxaloacetate [cytosol] → CO2 [cytosol_0] + Pyruvate [cytosol_0]. rxn00164 (EC 4.1.1.-), no gene assigned.
- H2O + ATP + Pyruvate → Phosphate + AMP + Phosphoenolpyruvate + H+ in the cytosol_0. ATP:pyruvate,water phosphotransferase (EC 2.7.9.2), encoded by fig|1177117.3.peg.740.
- Pyruvate [cytosol_0] + NTP [cytosol] ⇌ Phosphoenolpyruvate [cytosol_0] + NDP [cytosol]. Reaction Added from: gene association: original name:NTP:pyruvate O2-phosphotransferase added from:Halomonas_stevensii_SEED_model (EC 2.7.1.40), no gene assigned.
- 2 Cytochrome c3+ + L-Lactate ⇌ Pyruvate + 2 H+ + 2 Cytochrome c2+ in the cytosol_0. (S)-Lactate:ferricytochrome-c 2-oxidoreductase (EC 1.1.2.3), encoded by fig|1177117.3.peg.2437.
- H2O + Acetylphosphate → Phosphate + Acetate + 2 H+ in the cytosol_0. Acetyl phosphate phosphohydrolase (EC 3.6.1.7), encoded by fig|1177117.3.peg.554.
- ATP [cytosol_0] + Acetate [cytosol_0] + H+ [cytosol_0] ⇌ PPi [cytosol_0] + Acetyl adenylate [cytosol]. Reaction Added from: gene association: original name:Acetate:CoA ligase (AMP-forming) added from:Halomonas_stevensii_SEED_model (EC 6.2.1.1), no gene assigned.
- CoA [cytosol_0] + Acetyl adenylate [cytosol] ⇌ AMP [cytosol_0] + Acetyl-CoA [cytosol_0]. Reaction Added from: gene association: original name:Acetyl adenylate:CoA ligase (AMP-forming) added from:Halomonas_stevensii_SEED_model (EC 6.2.1.1), no gene assigned.
- H2O + Acetyl-CoA + Glyoxalate ⇌ CoA + H+ + L-Malate in the cytosol_0. L-Malate glyoxylate-lyase (CoA-acetylating) (EC 2.3.3.9, 4.1.3.2), encoded by fig|1177117.3.peg.2184.
- FAD + L-Malate ⇌ Oxaloacetate + FADH2 in the cytosol_0. (S)-Malate:(acceptor) oxidoreductase (EC 1.1.5.4), encoded by fig|1177117.3.peg.3237.
- Oxaloacetate + H+ → CO2 + Pyruvate in the cytosol_0. Oxaloacetate carboxy-lyase (EC 1.1.1.38, 1.1.1.40, 4.1.1.112), encoded by fig|1177117.3.peg.1574.
- Phosphate + Oxaloacetate + 2 H+ → H2O + CO2 + Phosphoenolpyruvate in the cytosol_0. Orthophosphate:oxaloacetate carboxyl-lyase (phosphorylating) (EC 4.1.1.31), encoded by fig|1177117.3.peg.332.
- NADP + L-Malate → NADPH + CO2 + Pyruvate in the cytosol_0. (S)-Malate:NADP+ oxidoreductase(oxaloacetate-decarboxylating) (EC 1.1.1.40), encoded by fig|1177117.3.peg.2907.
- NAD + L-Malate → NADH + CO2 + Pyruvate in the cytosol_0. (S)-Malate:NADP+ oxidoreductase(oxaloacetate-decarboxylating) (EC 1.1.1.38, 1.1.1.39), encoded by fig|1177117.3.peg.2805.
- H2O [cytosol_0] + Acetyl-CoA [cytosol_0] + 2-Oxovalerate [cytosol] → CoA [cytosol_0] + H+ [cytosol_0] + 2-Propylmalate [cytosol]. rxn03432 (EC 4.1.3.-), no gene assigned.
- H2O + (R)-S-Lactoylglutathione → GSH + H+ + D-Lactate in the cytosol_0. S-(2-Hydroxyacyl)glutathione hydrolase (EC 3.1.2.6), encoded by fig|1177117.3.peg.631.
- (R)-S-Lactoylglutathione ⇌ GSH + 2-Oxopropanal in the cytosol_0. (R)-S-Lactoylglutathione methylglyoxal-lyase (isomerizing) (EC 4.4.1.5), encoded by fig|1177117.3.peg.2573 or fig|1177117.3.peg.1760.

Genes: fig|1177117.3.peg.740, fig|1177117.3.peg.2184, fig|1177117.3.peg.1574, fig|1177117.3.peg.554, fig|1177117.3.peg.3237, fig|1177117.3.peg.2437, fig|1177117.3.peg.332, fig|1177117.3.peg.2907, fig|1177117.3.peg.631, fig|1177117.3.peg.2573, fig|1177117.3.peg.1760, fig|1177117.3.peg.2805

Subsystem: Pyruvate metabolism